Adenine and Adenosine Salvage II (PW686824)

Organism: Helicobacter canadensis MIT 98-5491
Category: Metabolic
Propagated by homology from PW002071

Description
The salvage of adenine begins with adenine being transporter into the cytosol through a adeP hydrogen symporter. Once in the cytosol adenine is degraded by reacting with a ribose-1-phosphate through an adenosine phosphorylase resulting in the release of a phosphate and adenosine. Adenosine is then deaminated by reacting with water, a hydrogen ion and an adenosine deaminase resulting in the release of an ammonium and a inosine . Inosine can then be phosphorylated through an ATP driven inosine kinase resulting in the release of an ADP, a hydrogen ion and a IMP

Proteins
DNA ligase

Genes in the diagram
HCAN_0724, pfs, ligA, flgK

Compounds and other labels in the diagram
Adenine; Adenosine; Adenosine diphosphate; Adenosine triphosphate; Ammonium; Aspartate; Hydrogen Ion; Inosine; Inosinic acid; Phosphate; Protein; Ribose 1-phosphate; Water